L-lysine degradation via saccharopine pathway in Vibrio ruber DSM 16370

Class: Amino-acid degradation. Proteins placed by automatic annotation (unreviewed entries).

Sub-pathway: glutaryl-CoA from L-lysine
Step 6 of 6: dihydrolipoyllysine-residue succinyltransferase (EC 2.3.1.61). Genes: sucB (VR7878_00918, A0A1R4LDY8)
  N(6)-[(R)-dihydrolipoyl]-L-lysyl-[protein] + succinyl-CoA = N(6)-[(R)-S(8)-succinyldihydrolipoyl]-L-lysyl-[protein] + CoA [RHEA:15213]
